# Phenylalanine, tyrosine and tryptophan biosynthesis - Diprion similis
KEGG pathway dsm00400
Organism: Diprion similis (Eukaryotes > Animals > Insects > Hymenoptera)
Genes are placed on KEGG's reference pathway by orthology. The organism may not use every step.
Class: Metabolism > Amino acid metabolism

Reactions
- Phenylpyruvate <=> L-Phenylalanine. L-Phenylalanine + 2-Oxoglutarate <=> Phenylpyruvate + L-Glutamate (R00694, EC 2.6.1.1, 2.6.1.5). Catalysed by tyrosine aminotransferase: Tat (124406091); aspartate aminotransferase, cytoplasmic: Got1 (124409662); aspartate aminotransferase, mitochondrial: Got2 (124404857), 124411227, 124411228.
- 3-(4-Hydroxyphenyl)pyruvate <=> L-Tyrosine. L-Tyrosine + 2-Oxoglutarate <=> 3-(4-Hydroxyphenyl)pyruvate + L-Glutamate (R00734, EC 2.6.1.1, 2.6.1.5). Catalysed by tyrosine aminotransferase: Tat; aspartate aminotransferase, cytoplasmic: Got1; aspartate aminotransferase, mitochondrial: Got2, 124411227, 124411228.
- L-Phenylalanine => L-Tyrosine. Tetrahydrobiopterin + L-Phenylalanine + Oxygen <=> Dihydrobiopterin + L-Tyrosine + H2O (R01795, EC 1.14.16.1). Catalysed by phenylalanine-4-hydroxylase: Hn (124404608).
